Growth factor receptor-bound protein 2 (GRB2-related adapter protein, GRAP, UniProt A6QLK6)

Organism: Bos taurus

Reactions it takes part in:
Linker for activation of T-cells family member 1 => Growth factor receptor-bound protein 2
Growth factor receptor-bound protein 2 => Son of sevenless homolog 1
Insulin receptor substrate 1 with Phosphorylation + SHC-transforming protein 1 with phosphorylation + Growth factor receptor-bound protein 2 => GRB2-IRS-SHC complex

Regulation:
SHC-transforming protein 1 activates (+) Growth factor receptor-bound protein 2
Growth factor receptor-bound protein 2 activates (+) Son of sevenless homolog 1
Epidermal growth factor receptor activates (+) Growth factor receptor-bound protein 2
Linker for activation of T-cells family member 1 with Phosphate activates (+) Growth factor receptor-bound protein 2
SHC-transforming protein 1 activates (+) [Growth factor receptor-bound protein 2:SHC-transforming protein 1:Son of sevenless homolog 1]
[Growth factor receptor-bound protein 2:SHC-transforming protein 1:Son of sevenless homolog 1] activates (+) Guanosine diphosphate

Function:
Couples signals from receptor and cytoplasmic tyrosine kinases to the Ras signaling pathway.